Fatty acid synthesis in Dickeya zeae Ech586
Subsystem of EMBL GEMs Dickeya zeae Ech586, a genome-scale metabolic model of Dickeya zeae Ech586. It holds 3 reactions and 2 genes.
The model file names no subsystems; reactions are grouped by the subsystem or pathway that their identifiers have in BiGG, VMH, KEGG or MetaCyc, so a group may be only a fragment of its pathway.

- Acetyl-CoA + 23 H+ + 8 Malonyl-CoA + 16 Nicotinamide adenine dinucleotide phosphate - reduced => 8 CO2 + 9 Coenzyme A + 7 H2O + 16 Nicotinamide adenine dinucleotide phosphate + Octadecanoate (n-C18:0) in the cytosol. B-ketoacyl synthetase (octadecanoate) (EC 2.3.1.41), encoded by WP_012884114.1 and WP_012885021.1.
- Acetyl-CoA + 22 H+ + 8 Malonyl-CoA + 15 Nicotinamide adenine dinucleotide phosphate - reduced => 8 CO2 + 9 Coenzyme A + 7 H2O + 15 Nicotinamide adenine dinucleotide phosphate + Octadecenoate (n-C18:1) in the cytosol. B-ketoacyl synthetase (n-C18:1), encoded by WP_012884114.1 and WP_012885021.1.
- Acetyl-CoA + 19 H+ + 7 Malonyl-CoA + 13 Nicotinamide adenine dinucleotide phosphate - reduced => 7 CO2 + 8 Coenzyme A + 6 H2O + Hexadecenoate (n-C16:1) + 13 Nicotinamide adenine dinucleotide phosphate in the cytosol. B-ketoacyl synthetase (n-C16:1), encoded by WP_012884114.1 and WP_012885021.1.

Genes: WP_012884114.1, WP_012885021.1